(R,R)-butane-2,3-diol biosynthesis in Mycobacterium hiberniae

Class: Polyol metabolism. Proteins placed by automatic annotation (unreviewed entries).

Sub-pathway: (R,R)-butane-2,3-diol from pyruvate
Step 2 of 3: acetolactate decarboxylase (EC 4.1.1.5). Genes: MHIB_15220 (A0A7I7X075)
  (2S)-2-acetolactate + H(+) = (R)-acetoin + CO2 [RHEA:21580]
